Quorum sensing - Streptomyces solicamelliae
KEGG pathway ssoc02024
Organism: Streptomyces solicamelliae (Prokaryotes > Bacteria > Actinomycetota > Streptomyces)
Genes are placed on KEGG's reference pathway by orthology. The organism may not use every step.
Class: Cellular Processes > Cellular community - prokaryotes

Genes:
ABZO31_07940: anthranilate synthase component I [K01657; EC 4.1.3.27]
ABZO31_28210: PhzA/PhzB family protein [K20260]
ABZO31_08335: class II 3-deoxy-7-phosphoheptulonate synthase [K01626; EC 2.5.1.54]
ABZO31_11265: 3-deoxy-7-phosphoheptulonate synthase [K01626; EC 2.5.1.54]
ABZO31_28215: 3-deoxy-7-phosphoheptulonate synthase [K01626; EC 2.5.1.54]
ABZO31_11255: isochorismatase family protein [K20261; EC 3.3.2.15]
ABZO31_28220: isochorismatase family protein [K20261; EC 3.3.2.15]
ABZO31_08345: anthranilate synthase family protein [K13063; EC 2.6.1.86]
ABZO31_11250: anthranilate synthase family protein [K13063; EC 2.6.1.86]
ABZO31_28225: anthranilate synthase family protein [K13063; EC 2.6.1.86]
ABZO31_28230: PhzF family phenazine biosynthesis isomerase [K06998; EC 5.3.3.17]
phzG (ABZO31_28235): (GenBank) phenazine biosynthesis FMN-dependent oxidase PhzG [K20262; EC 1.10.3.16]
ABZO31_25455: response regulator [K07667]
ABZO31_18425: glutamate decarboxylase [K01580; EC 4.1.1.15]
ABZO31_14730: ABC transporter ATP-binding protein [K02052]
ABZO31_07560: branched-chain amino acid ABC transporter substrate-binding protein [K01999]
ABZO31_14235: ABC transporter substrate-binding protein [K01999]
ABZO31_27530: ABC transporter substrate-binding protein [K01999]
ABZO31_07565: branched-chain amino acid ABC transporter permease [K01997]
ABZO31_27260: branched-chain amino acid ABC transporter permease [K01997]
ABZO31_07570: branched-chain amino acid ABC transporter permease [K01998]
ABZO31_27265: branched-chain amino acid ABC transporter permease [K01998]
ABZO31_07575: ATP-binding cassette domain-containing protein [K01995]
ABZO31_27255: ABC transporter ATP-binding protein [K01995]
ABZO31_27520: ABC transporter ATP-binding protein [K01995]
ABZO31_06395: ATP-binding cassette domain-containing protein [K01996]
ABZO31_07580: ABC transporter ATP-binding protein [K01996]
ABZO31_27245: ABC transporter ATP-binding protein [K01996]
ABZO31_32945: N-acyl homoserine lactonase family protein [K13075; EC 3.1.1.81]
ABZO31_01655: acyl-CoA synthetase [K01897; EC 6.2.1.3]
ABZO31_07705: long-chain fatty acid--CoA ligase [K01897; EC 6.2.1.3]
ABZO31_08415: AMP-dependent synthetase/ligase [K01897; EC 6.2.1.3]
ABZO31_10480: long-chain fatty acid--CoA ligase [K01897; EC 6.2.1.3]
ABZO31_19100: long-chain fatty acid--CoA ligase [K01897; EC 6.2.1.3]
ABZO31_25535: long-chain fatty acid--CoA ligase [K01897; EC 6.2.1.3]
ABZO31_27535: long-chain fatty acid--CoA ligase [K01897; EC 6.2.1.3]
ABZO31_27745: long-chain fatty acid--CoA ligase [K01897; EC 6.2.1.3]
ABZO31_28865: long-chain fatty acid--CoA ligase [K01897; EC 6.2.1.3]
ABZO31_33675: long-chain fatty acid--CoA ligase [K01897; EC 6.2.1.3]
ABZO31_18130: Crp/Fnr family transcriptional regulator [K10914]
ABZO31_25730: Crp/Fnr family transcriptional regulator [K10914]
ribD (ABZO31_04765): (GenBank) bifunctional diaminohydroxyphosphoribosylaminopyrimidine deaminase/5-amino-6-(5-phosphoribosylamino)uracil reductase RibD [K11752; EC 3.5.4.26, 1.1.1.193]
ABZO31_21850: ABC transporter substrate-binding protein [K15580]
ABZO31_21875: ABC transporter substrate-binding protein [K15580]
ABZO31_21855: ABC transporter permease [K15581]
ABZO31_21880: ABC transporter permease [K15581]
ABZO31_21860: ABC transporter permease [K15582]
ABZO31_21885: ABC transporter permease [K15582]
ABZO31_21865: ABC transporter ATP-binding protein [K15583]
ABZO31_21890: ABC transporter ATP-binding protein [K15583]
ABZO31_21870: dipeptide ABC transporter ATP-binding protein [K10823]
ABZO31_21895: dipeptide ABC transporter ATP-binding protein [K10823]
ABZO31_04170: ABC transporter substrate-binding protein [K02035]
ABZO31_05775: ABC transporter substrate-binding protein [K02035]
ABZO31_05780: ABC transporter substrate-binding protein [K02035]
ABZO31_21840: ABC transporter family substrate-binding protein [K02035]
ABZO31_23645: ABC transporter substrate-binding protein [K02035]
ABZO31_24730: ABC transporter substrate-binding protein [K02035]
ABZO31_28890: ABC transporter substrate-binding protein [K02035]
ABZO31_29855: ABC transporter substrate-binding protein [K02035]
ABZO31_31715: ABC transporter substrate-binding protein [K02035]
ABZO31_23650: ABC transporter permease [K02033]
ABZO31_24725: ABC transporter permease [K02033]
ABZO31_28895: ABC transporter permease [K02033]
ABZO31_31720: ABC transporter permease [K02033]
ABZO31_23655: ABC transporter permease [K02034]
ABZO31_24720: ABC transporter permease [K02034]
ABZO31_28900: ABC transporter permease [K02034]
ABZO31_31725: ABC transporter permease [K02034]
ABZO31_23660: ABC transporter ATP-binding protein [K02031]
ABZO31_24715: ABC transporter ATP-binding protein [K02031]
ABZO31_28905: ABC transporter ATP-binding protein [K02031]
ABZO31_31730: ABC transporter ATP-binding protein [K02031]
ABZO31_23665: oligopeptide/dipeptide ABC transporter ATP-binding protein [K02032]
ABZO31_31735: ABC transporter ATP-binding protein [K02032]
ABZO31_12045: YidC/Oxa1 family membrane protein insertase [K03217]
yidC (ABZO31_16665): (GenBank) membrane protein insertase YidC [K03217]
ABZO31_29045: S8 family serine peptidase [K14645; EC 3.4.21.-]
secD (ABZO31_32320): (GenBank) protein translocase subunit SecD [K12257]
secE (ABZO31_19630): (GenBank) preprotein translocase subunit SecE [K03073]
secG (ABZO31_07265): (GenBank) preprotein translocase subunit SecG [K03075]
secY (ABZO31_19810): (GenBank) preprotein translocase subunit SecY [K03076]
ABZO31_28655: hypothetical protein [K03076]
yajC (ABZO31_05070): (GenBank) preprotein translocase subunit YajC [K03210]
secA (ABZO31_12565): (GenBank) preprotein translocase subunit SecA [K03070; EC 7.4.2.8]
ftsY (ABZO31_24250): (GenBank) signal recognition particle-docking protein FtsY [K03110]
ffh (ABZO31_24280): (GenBank) signal recognition particle protein [K03106; EC 3.6.5.4]
ABZO31_09940: phosphocholine-specific phospholipase
